Organism: Chenopodium quinoa
Source: MapMan bin assignment (MapMan store resource 546)

Genes assigned to this bin (7):
aur62011869-ra, aur62024712-ra, aur62015569-ra, aur62002139-ra, aur62011873-ra, aur62015570-ra, aur62024716-ra

MapMan bin: Protein homeostasis > protein storage > seed storage protein activities > 11S globulin family > globulin seed storage protein (CR)
Identifier: 19.5.1.3.1
Parent bin: Protein homeostasis > protein storage > seed storage protein activities > 11S globulin family
